Chorismate biosynthesis in Methanotorris formicicus Mc-S-70

Class: Metabolic intermediate biosynthesis. Proteins placed by automatic annotation (unreviewed entries).

Sub-pathway: chorismate from D-erythrose 4-phosphate and phosphoenolpyruvate
Step 3 of 7: 3-dehydroquinate dehydratase (EC 4.2.1.10). Genes: aroD (MetfoDRAFT_0097, H1KWC4)
  3-dehydroquinate = 3-dehydroshikimate + H2O [RHEA:21096]
Step 4 of 7: shikimate dehydrogenase (NADP(+)) (EC 1.1.1.25). Genes: aroE (MetfoDRAFT_0850, H1KYH7)
  shikimate + NADP(+) = 3-dehydroshikimate + NADPH + H(+) [RHEA:17737]
Step 5 of 7: shikimate kinase (EC 2.7.1.71). Genes: aroK (MetfoDRAFT_1047, H1KZ24)
  shikimate + ATP = 3-phosphoshikimate + ADP + H(+) [RHEA:13121]
Step 6 of 7: 3-phosphoshikimate 1-carboxyvinyltransferase (EC 2.5.1.19). Genes: aroA (MetfoDRAFT_0910, H1KYN7)
  3-phosphoshikimate + phosphoenolpyruvate = 5-O-(1-carboxyvinyl)-3-phosphoshikimate + phosphate [RHEA:21256]
Step 7 of 7: chorismate synthase (EC 4.2.3.5). Genes: aroC (MetfoDRAFT_0386, H1KX63)
  5-O-(1-carboxyvinyl)-3-phosphoshikimate = chorismate + phosphate [RHEA:21020]
